L-proline biosynthesis in Phenylobacterium kunshanense

Class: Amino-acid biosynthesis. Proteins placed by automatic annotation (unreviewed entries).

Sub-pathway: L-glutamate 5-semialdehyde from L-glutamate
Step 1 of 2: glutamate 5-kinase (EC 2.7.2.11). Genes: proB (DJ019_04360, A0A328BK60)
  L-glutamate + ATP = L-glutamyl 5-phosphate + ADP [RHEA:14877]

Sub-pathway: L-glutamate 5-semialdehyde from L-ornithine
Step 1 of 1: ornithine aminotransferase (EC 2.6.1.13). Genes: rocD (DJ019_06325, A0A328BM44)
  a 2-oxocarboxylate + L-ornithine = L-glutamate 5-semialdehyde + an L-alpha-amino acid [RHEA:13877]

Sub-pathway: L-proline from L-glutamate 5-semialdehyde
Step 1 of 1: pyrroline-5-carboxylate reductase (EC 1.5.1.2). Genes: proC (DJ019_13605, A0A328BAX4)
  L-proline + NAD(+) = (S)-1-pyrroline-5-carboxylate + NADH + 2 H(+) [RHEA:14105]
  L-proline + NADP(+) = (S)-1-pyrroline-5-carboxylate + NADPH + 2 H(+) [RHEA:14109]
